A KEGG organism pathway
Organism: Maribacter sp. HTCC2170 (Prokaryotes > Bacteria > Bacteroidota > Maribacter)
Genes are placed on KEGG's reference pathway by orthology. The organism may not use every step.

[Reactions]
  1,2-Dichloroethane => 2-Chloroethanol. 1,2-Dichloroethane + H2O <=> 2-Chloroethanol + Hydrochloric acid (R05284, EC 3.8.1.5). Catalysed by haloalkane dehalogenase: FB2170_00240.
  Chloroacetaldehyde => Chloroacetic acid. Chloroacetaldehyde + NAD+ + H2O <=> Chloroacetic acid + NADH + H+ (R05286, EC 1.2.1.3). Catalysed by aldehyde dehydrogenase (NAD+): FB2170_12341.
  trans-1,3-Dichloropropene => trans-3-Chloro-2-propene-1-ol. trans-1,3-Dichloropropene + H2O <=> trans-3-Chloro-2-propene-1-ol + Hydrochloric acid (R05367, EC 3.8.1.5). Catalysed by haloalkane dehalogenase: FB2170_00240.
  trans-3-Chloroallyl aldehyde => trans-3-Chloroacrylic acid. trans-3-Chloroallyl aldehyde + H2O <=> trans-3-Chloroacrylic acid + 2 H+ (R05237, EC 1.2.1.3). Catalysed by aldehyde dehydrogenase (NAD+): FB2170_12341.
  cis-1,3-Dichloropropene => cis-3-Chloro-2-propene-1-ol. cis-1,3-Dichloropropene + H2O <=> cis-3-Chloro-2-propene-1-ol + Hydrochloric acid (R05368, EC 3.8.1.5). Catalysed by haloalkane dehalogenase: FB2170_00240.
  cis-3-Chloroallyl aldehyde => cis-3-Chloroacrylic acid. cis-3-Chloroallyl aldehyde + H2O <=> cis-3-Chloroacrylic acid + 2 H+ (R05238, EC 1.2.1.3). Catalysed by aldehyde dehydrogenase (NAD+): FB2170_12341.

Name of this pathway: Chloroalkane and chloroalkene degradation - Maribacter sp. HTCC2170
KEGG pathway fbc00625
Class: Metabolism > Xenobiotics biodegradation and metabolism
